Vitamin B2 metabolism in Bifidobacterium animalis subsp animalis ATCC 27672
Subsystem of AGORA2 Bifidobacterium animalis subsp animalis ATCC 27672, a genome-scale metabolic model of Bifidobacterium animalis subsp animalis ATCC 27672, version 2.01. It holds 4 reactions and 4 genes.

1. Ferroxidase (FERO), EC 1.16.3.1
   4 Fe2+ + 4 H+ + O2 → 4 Fe3+ + 2 H2O  (cytosol)
   Genes: BAAA27672_RS00415

2. GTP diphosphokinase (GTPDPK), EC 2.7.6.5
   ATP + GTP → AMP + Guanosine 3-diphosphate 5-triphosphate + H+  (cytosol)
   Genes: BAAA27672_RS04900 or BAAA27672_RS05055

3. Riboflavin Kinase (RBFK), EC 2.7.1.26
   ATP + Riboflavin → ADP + FMN + H+  (cytosol)
   Genes: BAAA27672_RS02280 and BAAA27672_RS02280

4. FMN Adenylyltransferase (FMNAT), EC 2.7.7.2
   ATP + FMN + H+ → FAD + Diphosphate  (cytosol)
   Genes: BAAA27672_RS02280 and BAAA27672_RS02280